AMP biosynthesis via de novo pathway in Trifolium subterraneum

Class: Purine metabolism. Proteins placed by automatic annotation (unreviewed entries).

Sub-pathway: AMP from IMP
Step 1 of 2: adenylosuccinate synthase (EC 6.3.4.4). Genes: PURA (TSUD_331940, A0A2Z6MZI0)
  IMP + L-aspartate + GTP = N(6)-(1,2-dicarboxyethyl)-AMP + GDP + phosphate + 2 H(+) [RHEA:15753]
Step 2 of 2: adenylosuccinate lyase (EC 4.3.2.2). Genes: TSUD_212640 (A0A2Z6MN63)
  N(6)-(1,2-dicarboxyethyl)-AMP = fumarate + AMP [RHEA:16853]
  (2S)-2-[5-amino-1-(5-phospho-beta-D-ribosyl)imidazole-4-carboxamido]succinate = 5-amino-1-(5-phospho-beta-D-ribosyl)imidazole-4-carboxamide + fumarate [RHEA:23920]
Step 2 of 2: adenylosuccinate lyase (EC 4.3.2.2). Genes: TSUD_212650 (A0A2Z6MW52)
  (2S)-2-[5-amino-1-(5-phospho-beta-D-ribosyl)imidazole-4-carboxamido]succinate = 5-amino-1-(5-phospho-beta-D-ribosyl)imidazole-4-carboxamide + fumarate [RHEA:23920]
  N(6)-(1,2-dicarboxyethyl)-AMP = fumarate + AMP [RHEA:16853]
